Redox homeostasis > ascorbate-based redox regulation > monodehydroascorbate reductase (MDAR)
Glycine max, MapMan bin assignment (MapMan store resource 533)

Identifier: 10.5.4
Parent bin: Redox homeostasis > ascorbate-based redox regulation

Genes assigned to this bin (6):
- LOC100787700 (pyridine nucleotide-disulphide oxidoreductase)
- LOC100819919 (monodehydroascorbate reductase, chloroplastic-like)
- LOC100816879 (monodehydroascorbate reductase 4, peroxisomal)
- LOC100500084 (monodehydroascorbate reductase)
- LOC100301881 (monodehydroascorbate reductase 4, peroxisomal)
- glyma.05g211500
